One subsystem of EMBL GEMs Euryhalocaulis caribicus JL2009, a genome-scale metabolic model of Euryhalocaulis caribicus JL2009: 3 reactions and 2 genes.
The model file names no subsystems; reactions are grouped by the subsystem or pathway that their identifiers have in BiGG, VMH, KEGG or MetaCyc, so a group may be only a fragment of its pathway.

1. L-2,3,4,5-tetrahydrodipicolinate N2-acetyltransferase, EC 2.3.1.89
   Acetyl-CoA + H2O + 2,3,4,5-Tetrahydrodipicolinate => CoA + N-Acetyl-L-2-amino-6-oxopimelate  (cytosol)
   Genes: WP_027068177.1

2. E N-acetyl-L,L-diaminopimelate aminotransferase, EC 2.6.1.-
   L-Glutamate + N-Acetyl-L-2-amino-6-oxopimelate <=> 2-Oxoglutarate + N6-Acetyl-LL-2,6-diaminoheptanedioate  (cytosol)
   Genes: WP_022698861.1

3. N-acetyl-L,L-diaminopimelate deacetylase, EC 3.5.1.47
   H2O + N6-Acetyl-LL-2,6-diaminoheptanedioate <=> LL-2,6-Diaminoheptanedioate + Acetate  (cytosol)

Subsystem: Lysine biosynthesis